Archaella in Amycolatopsis mediterranei S699

Genome GCF_000220945.1 (Actinomycetota); 3 of 14 orthologous groups present.

- ArlD, Archaellum component ArlD/ArlE/FlaD/FlaE (COG3351): RAM_RS33925 (WP_013228520.1, 357 aa)
- AbfR1, Transcriptional regulator of archaellar biosynthesis/biofilm formation AfbR (COG3355): RAM_RS13025 (WP_013224456.1, 393 aa)
- ArlK, Pre-archaellin peptidase ArlK/FlaK/PibD, includes N-terminal A24 peptidase domain (COG6082): RAM_RS35750 (WP_014467563.1, 209 aa)
Not found in this genome: ArlA (COG1681), ArlJ (COG1955), ArlH (COG2874), ArlC (COG3352), ArlF (COG3353), ArlG (COG3354), ArnR (COG4742), ArlX (COG6090), CheF (COG2469), EarA (COG3373), TbsP (COG6084)
